# Cysteine and methionine metabolism - Pseudoxanthomonas koreensis
KEGG pathway pkq00270
Organism: Pseudoxanthomonas koreensis (Prokaryotes > Bacteria > other Gammaproteobacteria > Pseudoxanthomonas)
Projected from a reference pathway through KEGG orthologs, so not all of it need apply to this organism.
Only part of this genome's gene assignments is listed here.
Class: Metabolism > Amino acid metabolism

## Methionine biosynthesis, aspartate => homoserine => methionine (module M00017, partly present)
(1) L-Aspartate => 4-Phospho-L-aspartate. ATP + L-Aspartate <=> ADP + 4-Phospho-L-aspartate (R00480, EC 2.7.2.4). Catalysed by bifunctional aspartokinase / homoserine dehydrogenase 1: thrA (ACEJ41_04500); bifunctional diaminopimelate decarboxylase / aspartate kinase: ACEJ41_09980.
(2) 4-Phospho-L-aspartate => L-Aspartate 4-semialdehyde. Reaction R02291.
(3) L-Aspartate 4-semialdehyde <=> L-Homoserine. L-Homoserine + NAD+ <=> L-Aspartate 4-semialdehyde + NADH + H+ (R01773, EC 1.1.1.3). Catalysed by bifunctional aspartokinase / homoserine dehydrogenase 1: thrA. Alternatively: L-Homoserine + NADP+ <=> L-Aspartate 4-semialdehyde + NADPH + H+ (R01775, EC 1.1.1.3). Catalysed by bifunctional aspartokinase / homoserine dehydrogenase 1: thrA.
(4) L-Homoserine <=> O-Succinyl-L-homoserine. Succinyl-CoA + L-Homoserine <=> CoA + O-Succinyl-L-homoserine (R01777, EC 2.3.1.46). Catalysed by homoserine O-acetyltransferase/O-succinyltransferase: ACEJ41_08145.
(5) O-Succinyl-L-homoserine => L-Cystathionine. Reaction R03260.
(6) From the product of step 3: L-Homoserine => O-Phospho-L-homoserine. ATP + L-Homoserine <=> ADP + O-Phospho-L-homoserine (R01771, EC 2.7.1.39). Catalysed by homoserine kinase: ACEJ41_04505.
(7) O-Phospho-L-homoserine => L-Cystathionine. Reaction R13363.
(8) L-Cystathionine => L-Homocysteine. Reaction R01286.
(9) L-Homocysteine => L-Methionine. 5-Methyltetrahydropteroyltri-L-glutamate + L-Homocysteine <=> Tetrahydropteroyltri-L-glutamate + L-Methionine (R04405, EC 2.1.1.14). Catalysed by 5-methyltetrahydropteroyltriglutamate--homocysteine methyltransferase: metE (ACEJ41_00065).

## Methionine degradation (module M00035, partly present)
(1) L-Methionine => S-Adenosyl-L-methionine. Orthophosphate + Diphosphate + S-Adenosyl-L-methionine <=> ATP + L-Methionine + H2O (R00177, EC 2.5.1.6). Catalysed by S-adenosylmethionine synthetase: metK (ACEJ41_10340).
(2) S-Adenosyl-L-methionine => S-Adenosyl-L-homocysteine. Reaction R04858.
(3) S-Adenosyl-L-homocysteine => L-Homocysteine. S-Adenosyl-L-homocysteine + H2O <=> Adenosine + L-Homocysteine (R00192, EC 3.13.2.1). Catalysed by adenosylhomocysteinase: ahcY (ACEJ41_10355).
(4) L-Serine + L-Homocysteine => L-Cystathionine. Reaction R01290.

## Further reactions
S-Adenosyl-L-methionine => S-Adenosylmethioninamine. S-Adenosyl-L-methionine + H+ <=> S-Adenosylmethioninamine + CO2 (R00178, EC 4.1.1.50). Catalysed by S-adenosylmethionine decarboxylase: speD (ACEJ41_00800).
5'-Methylthioadenosine => S-Methyl-5-thio-D-ribose 1-phosphate. 5'-Methylthioadenosine + Orthophosphate <=> Adenine + S-Methyl-5-thio-D-ribose 1-phosphate (R01402, EC 2.4.2.28). Catalysed by purine-nucleoside/S-methyl-5'-thioadenosine phosphorylase / adenosine deaminase: pgeF (ACEJ41_02120).
S-Methyl-5-thio-D-ribose 1-phosphate <=> S-Methyl-5-thio-D-ribulose 1-phosphate (R04420, EC 5.3.1.23). Catalysed by methylthioribose-1-phosphate isomerase: mtnA (ACEJ41_05775).
2,3-Diketo-5-methylthiopentyl-1-phosphate => 1,2-Dihydroxy-5-(methylthio)pent-1-en-3-one. 2,3-Diketo-5-methylthiopentyl-1-phosphate + H2O <=> 1,2-Dihydroxy-5-(methylthio)pent-1-en-3-one + Orthophosphate (R07395, EC 3.1.3.77). Catalysed by enolase-phosphatase E1: mtnC (ACEJ41_07570).
L-Homoserine => O-Acetyl-L-homoserine. Acetyl-CoA + L-Homoserine <=> CoA + O-Acetyl-L-homoserine (R01776, EC 2.3.1.31). Catalysed by homoserine O-acetyltransferase/O-succinyltransferase: ACEJ41_08145.
O-Phospho-L-serine <=> 3-Phosphonooxypyruvate. O-Phospho-L-serine + 2-Oxoglutarate <=> 3-Phosphonooxypyruvate + L-Glutamate (R04173, EC 2.6.1.52). Catalysed by phosphoserine aminotransferase: serC (ACEJ41_05835).
3-Phosphonooxypyruvate <=> 3-Phospho-D-glycerate. 3-Phospho-D-glycerate + NAD+ <=> 3-Phosphonooxypyruvate + NADH + H+ (R01513, EC 1.1.1.95). Catalysed by D-3-phosphoglycerate dehydrogenase / 2-oxoglutarate reductase: serA (ACEJ41_07545).

## Modules complete in this genome
Methionine salvage pathway (M00034)
